One subsystem of Haecon_GEMv04 (haecon-GEM), a genome-scale metabolic model of Haemonchus contortus: 3575 reactions and 234 genes (part 8 of 16).

reaction | equation | compartment | EC | gene rule | PMID
MAR08870 | estradiol-17beta [cytosol] <-> estradiol-17beta [extracellular] | several | - | - | -
MAR08873 | IV3NeuAc,III3Fuc-nLc4Cer [cytosol] <-> IV3NeuAc,III3Fuc-nLc4Cer [extracellular] | several | - | - | -
MAR08878 | globoside [cytosol] <-> globoside [extracellular] | several | - | - | -
MAR08881 | GD1beta [cytosol] <-> GD1beta [extracellular] | several | - | - | -
MAR08883 | GD1c [cytosol] <-> GD1c [extracellular] | several | - | - | -
MAR08893 | glycerate [cytosol] -> glycerate [extracellular] | several | - | - | -
MAR08896 | GP1calpha [cytosol] <-> GP1calpha [extracellular] | several | - | - | -
MAR08898 | GP1c [cytosol] <-> GP1c [extracellular] | several | - | - | -
MAR08899 | GQ1balpha [cytosol] <-> GQ1balpha [extracellular] | several | - | - | -
MAR08901 | GQ1b [cytosol] <-> GQ1b [extracellular] | several | - | - | -
MAR08903 | GT1a [cytosol] <-> GT1a [extracellular] | several | - | - | -
MAR08905 | 4-hydroxy-17beta-estradiol [cytosol] <-> 4-hydroxy-17beta-estradiol [extracellular] | several | - | - | -
MAR08907 | 4-hydroxyphenylacetate [cytosol] <-> 4-hydroxyphenylacetate [extracellular] | several | - | - | -
MAR08913 | lactose [Golgi apparatus] -> lactose [cytosol] | several | - | - | -
MAR08763 | lactose [cytosol] <-> lactose [lysosome] | several | - | - | -
MAR08927 | (1R,2S)-naphthalene 1,2-oxide [cytosol] <-> (1R,2S)-naphthalene 1,2-oxide [extracellular] | several | - | - | -
MAR08931 | progesterone [cytosol] <-> progesterone [extracellular] | several | - | - | -
MAR09173 | XTP [cytosol] <-> XTP [extracellular] | several | - | - | -
MAR09175 | itaconate [cytosol] <-> itaconate [extracellular] | several | - | - | -
MAR09176 | estriol [cytosol] <-> estriol [extracellular] | several | - | - | -
MAR09182 | D-arginine [cytosol] <-> D-arginine [extracellular] | several | - | - | -
MAR09183 | ADP-glucose [cytosol] <-> ADP-glucose [extracellular] | several | - | - | -
MAR09184 | ADP-mannose [cytosol] <-> ADP-mannose [extracellular] | several | - | - | -
MAR09185 | D-ribulose [cytosol] <-> D-ribulose [extracellular] | several | - | - | -
MAR09187 | glucose-1,6-bisphosphate [cytosol] <-> glucose-1,6-bisphosphate [extracellular] | several | - | - | -
MAR09188 | hyodeoxycholate [cytosol] <-> hyodeoxycholate [extracellular] | several | - | - | -
MAR09189 | glycodeoxycholate [cytosol] <-> glycodeoxycholate [extracellular] | several | - | - | -
MAR09196 | Fe3+ [extracellular] -> Fe3+ [cytosol] | several | - | V3C99_015995 or V3C99_017246 | -
MAR09610 | Na+ [extracellular] + succinate [extracellular] -> Na+ [cytosol] + succinate [cytosol] | several | - | V3C99_002346 or V3C99_002695 or V3C99_010057 | -
MAR09612 | Na+ [extracellular] + serotonin [extracellular] -> Na+ [cytosol] + serotonin [cytosol] | several | - | - | -
MAR09636 | L-iduronic acid [cytosol] -> L-iduronic acid [extracellular] | several | - | - | -
MAR09637 | 5-deoxyadenosine [cytosol] <-> 5-deoxyadenosine [extracellular] | several | - | - | -
MAR09638 | 4-aminobutanal [cytosol] <-> 4-aminobutanal [extracellular] | several | - | - | -
MAR09639 | alloxan [cytosol] <-> alloxan [extracellular] | several | - | - | -
MAR09641 | sphingosine [cytosol] <-> sphingosine [extracellular] | several | - | - | -
MAR09642 | ADP-ribose-2-phosphate [cytosol] <-> ADP-ribose-2-phosphate [extracellular] | several | - | - | -
MAR09643 | G00040 [cytosol] <-> G00040 [extracellular] | several | - | - | -
MAR09644 | G00079 [cytosol] <-> G00079 [extracellular] | several | - | - | -
MAR09645 | G00082 [cytosol] <-> G00082 [extracellular] | several | - | - | -
MAR09647 | V3(NeuAc)2-Gb5Cer [cytosol] <-> V3(NeuAc)2-Gb5Cer [extracellular] | several | - | - | -
MAR09651 | G00086 [cytosol] <-> G00086 [extracellular] | several | - | - | -
MAR09652 | homovanillate [cytosol] -> homovanillate [extracellular] | several | - | - | -
MAR09656 | 4-hydroxyretinoic acid [cytosol] <-> 4-hydroxyretinoic acid [extracellular] | several | - | - | -
MAR09657 | 3-deoxy-D-glycero-D-galacto-2-nonulosonic acid [cytosol] <-> 3-deoxy-D-glycero-D-galacto-2-nonulosonic acid [extracellular] | several | - | - | -
MAR09659 | eumelanin [cytosol] <-> eumelanin [extracellular] | several | - | - | -
MAR09720 | dolichol [cytosol] -> dolichol [extracellular] | several | - | - | -
MAR09728 | glycogen [cytosol] <-> glycogen [extracellular] | several | - | - | -
MAR04312 | D-glucitol [cytosol] <-> D-glucitol [extracellular] | several | - | V3C99_002839 or V3C99_009340 or V3C99_010290 or V3C99_013504 or V3C99_016837 | -
MAR08428 | creatine [cytosol] -> creatine [mitochondria] | several | - | - | -
MAR08430 | creatine-phosphate [mitochondria] -> creatine-phosphate [cytosol] | several | - | - | -
Transport of Creatine Phosphate, Extracellular (Assumed Diffusion) | creatine-phosphate [cytosol] <-> creatine-phosphate [extracellular] | several | - | - | -
MAR08070 | (S)-3-sulfolactate [mitochondria] -> (S)-3-sulfolactate [cytosol] | several | - | - | -
MAR08071 | (S)-3-sulfolactate [cytosol] -> (S)-3-sulfolactate [extracellular] | several | - | - | -
MAR09015 | SAM [cytosol] -> SAM [mitochondria] | several | - | V3C99_001800 | 14674884
MAR09020 | FAD [cytosol] -> FAD [mitochondria] | several | - | V3C99_007485 or V3C99_007491 | 32166001
MAR00166 | pentanoyl-CoA [cytosol] <-> pentanoyl-CoA [mitochondria] | several | - | - | -
MAR00172 | heptanoyl-CoA [cytosol] <-> heptanoyl-CoA [mitochondria] | several | - | - | -
MAR00175 | octanoyl-CoA [cytosol] <-> octanoyl-CoA [mitochondria] | several | - | - | -
MAR00178 | nonanoyl-CoA [cytosol] <-> nonanoyl-CoA [mitochondria] | several | - | - | -
MAR00182 | decanoyl-CoA [cytosol] <-> decanoyl-CoA [mitochondria] | several | - | - | -
MAR00185 | undecanoyl-CoA [cytosol] <-> undecanoyl-CoA [mitochondria] | several | - | - | -
MAR00578 | acyl-CoA pool [cytosol] -> acyl-CoA pool [mitochondria] | several | - | - | 1550861
MAR00587 | CL pool [cytosol] <-> CL pool [mitochondria] | several | - | - | -
MAR00962 | 5(S)-HPETE [cytosol] <-> 5(S)-HPETE [mitochondria] | several | - | - | -
MAR01145 | 5-oxo-6-trans-LTB4 [cytosol] <-> 5-oxo-6-trans-LTB4 [mitochondria] | several | - | - | -
MAR01173 | 3-oxo-10(R)-hydroxy-octadeca-(6E,8E,12Z)-trienoate [cytosol] <-> 3-oxo-10(R)-hydroxy-octadeca-(6E,8E,12Z)-trienoate [mitochondria] | several | - | - | -
MAR01187 | 5-oxo-(6E)-12-epi-LTB4 [cytosol] <-> 5-oxo-(6E)-12-epi-LTB4 [mitochondria] | several | - | - | -
MAR01215 | 3-oxo-10(S)-hydroxy-octadeca-(6E,8E,12Z)-trienoate [cytosol] <-> 3-oxo-10(S)-hydroxy-octadeca-(6E,8E,12Z)-trienoate [mitochondria] | several | - | - | -
MAR01243 | 20-COOH-10,11-dihydro-LTB4 [cytosol] <-> 20-COOH-10,11-dihydro-LTB4 [mitochondria] | several | - | - | -
MAR01267 | 10,11-dihydro-LTB4-CoA [cytosol] -> 10,11-dihydro-LTB4-CoA [mitochondria] | several | - | - | -
MAR01284 | 10,11-dihydro-12-epi-LTB4 [cytosol] <-> 10,11-dihydro-12-epi-LTB4 [mitochondria] | several | - | - | -
MAR01572 | HMG-CoA [cytosol] <-> HMG-CoA [mitochondria] | several | - | - | -
MAR01602 | 5beta-cholestan-3alpha,7alpha,12alpha-triol [cytosol] <-> 5beta-cholestan-3alpha,7alpha,12alpha-triol [mitochondria] | several | - | - | 12543708
MAR01925 | cholesterol-STAR [cytosol] <-> cholesterol-STAR [mitochondria] | several | - | - | -
MAR01930 | isocaproic-aldehyde [mitochondria] -> isocaproic-aldehyde [cytosol] | several | - | - | -
MAR08100 | isocaproic-aldehyde [cytosol] <-> isocaproic-aldehyde [extracellular] | several | - | - | -
4-Methylpentanal Transport, Endoplasmatic Reticulum | isocaproic-aldehyde [cytosol] <-> isocaproic-aldehyde [endoplasmic reticulum] | several | - | - | 8428987
MAR01936 | pregnenolone [cytosol] <-> pregnenolone [mitochondria] | several | - | - | -
MAR01994 | 11-deoxycortisol [cytosol] -> 11-deoxycortisol [mitochondria] | several | - | - | 15583024
MAR01997 | cortisol [cytosol] <-> cortisol [mitochondria] | several | - | - | -
MAR02008 | 11-deoxycorticosterone [cytosol] -> 11-deoxycorticosterone [mitochondria] | several | - | - | 15583024
MAR02012 | aldosterone [mitochondria] -> aldosterone [cytosol] | several | - | - | -
MAR02013 | aldosterone [cytosol] <-> aldosterone [extracellular] | several | - | - | -
MAR02065 | estrone-2,3-quinone [cytosol] <-> estrone-2,3-quinone [mitochondria] | several | - | - | -
MAR02080 | estrone-3,4-quinone [cytosol] <-> estrone-3,4-quinone [mitochondria] | several | - | - | -
MAR02094 | 17beta-estradiol-3,4-quinone [cytosol] + H+ [inner mitochondria] -> 17beta-estradiol-3,4-quinone [mitochondria] + H+ [mitochondria] | several | - | - | -
MAR02105 | 17beta-estradiol-2,3-quinone [cytosol] <-> 17beta-estradiol-2,3-quinone [mitochondria] | several | - | - | -
MAR02127 | calcitriol [cytosol] <-> calcitriol [mitochondria] | several | - | - | -
MAR03762 | 2-methyl-3-oxopropanoate [cytosol] <-> 2-methyl-3-oxopropanoate [mitochondria] | several | - | - | -
MAR03789 | methylmalonate [cytosol] <-> methylmalonate [mitochondria] | several | - | - | -
MAR03818 | L-glutamate 5-semialdehyde [cytosol] <-> L-glutamate 5-semialdehyde [mitochondria] | several | - | - | -
MAR03946 | H2O2 [cytosol] <-> H2O2 [mitochondria] | several | - | - | -
MAR03950 | 5,10-methylene-THF [cytosol] <-> 5,10-methylene-THF [mitochondria] | several | - | - | -
MAR03952 | THF [cytosol] <-> THF [mitochondria] | several | - | - | -
MAR03954 | aminoacetone [mitochondria] -> aminoacetone [cytosol] | several | - | - | -
Assumed Passive Diffusion into Extracellular Space | aminoacetone [extracellular] <-> aminoacetone [cytosol] | several | - | - | -
MAR04266 | nicotinamide D-ribonucleotide [cytosol] <-> nicotinamide D-ribonucleotide [mitochondria] | several | - | - | -
MAR04684 | phenylacetaldehyde [cytosol] + H+ [inner mitochondria] -> H+ [mitochondria] + phenylacetaldehyde [mitochondria] | several | - | - | -
Intracellular Transport of Pacald | phenylacetaldehyde [cytosol] <-> phenylacetaldehyde [mitochondria] | several | - | - | -
MAR04720 | pantetheine [cytosol] <-> pantetheine [mitochondria] | several | - | - | -
MAR04729 | N-pantothenoylcysteine [cytosol] <-> N-pantothenoylcysteine [mitochondria] | several | - | - | -
MAR04754 | protoporphyrinogen IX [cytosol] -> protoporphyrinogen IX [mitochondria] | several | - | V3C99_001963 | -
MAR04756 | protoporphyrin [cytosol] <-> protoporphyrin [mitochondria] | several | - | V3C99_001963 | -
MAR04760 | heme [cytosol] <-> heme [mitochondria] | several | - | V3C99_001963 | 17785948
MAR04850 | dUMP [mitochondria] -> dUMP [cytosol] | several | - | - | 12657464, 14519855, 16194150
MAR07859 | dUMP [cytosol] <-> dUMP [nucleus] | several | - | - | -
MAR04874 | NH3 [cytosol] <-> NH3 [mitochondria] | several | - | - | 3888072
MAR04888 | H2O [cytosol] <-> H2O [mitochondria] | several | - | V3C99_013863 or V3C99_013864 or V3C99_013865 | 3888072, 4684694
MAR04898 | O2 [cytosol] <-> O2 [mitochondria] | several | - | - | -
MAR04905 | ATP [cytosol] + Pi [mitochondria] -> ATP [mitochondria] + Pi [cytosol] | several | - | - | 8132483
MAR04914 | CoA [cytosol] <-> CoA [mitochondria] | several | - | V3C99_003138 | 14598172, 19429682
MAR04922 | CO2 [cytosol] <-> CO2 [mitochondria] | several | - | - | 3888072, 911815
MAR04951 | urea [cytosol] <-> urea [mitochondria] | several | - | V3C99_013343 or V3C99_015059 or V3C99_015362 or V3C99_018763 | 10505683, 10747366, 11546670, 12571750, 12856182, 8514890, 9124577
MAR04979 | thymine [cytosol] -> thymine [mitochondria] | several | - | - | 12838422, 168203, 3728675, 8438778, 12006583, 14747464, 16595656, 17187757, 17279066, 6778226, 7479738, 7419607, 1260500
MAR04998 | dGMP [mitochondria] -> dGMP [cytosol] | several | - | - | -
MAR08492 | dGMP [cytosol] <-> dGMP [lysosome] | several | - | - | -
MAR13085 | dGMP [cytosol] <-> dGMP [nucleus] | several | - | - | -
MAR05014 | dihydrothymine [mitochondria] -> dihydrothymine [cytosol] | several | - | - | 1260500
Transport of 5, 6-Dihydrothymine, Sodium Symport | dihydrothymine [cytosol] + Na+ [cytosol] <-> Na+ [extracellular] + dihydrothymine [extracellular] | several | 3.1.1.4 | - | -
Transport of 5, 6-Dihydrothymine, Diffusion | dihydrothymine [cytosol] <-> dihydrothymine [extracellular] | several | 3.1.1.4 | - | -
MAR05015 | (R)-3-hydroxybutanoate [mitochondria] + H+ [inner mitochondria] -> (R)-3-hydroxybutanoate [cytosol] + H+ [mitochondria] | several | - | - | -
MAR05022 | NH4+ [cytosol] <-> NH4+ [mitochondria] | several | - | V3C99_014399 or V3C99_016113 | -
MAR05036 | guanosine [mitochondria] -> guanosine [cytosol] | several | - | V3C99_006581 or V3C99_006620 or V3C99_008875 or V3C99_017588 or V3C99_018903 | 12838422, 12006583, 14747464, 16595656, 17187757, 17279066, 7479738
MAR05037 | guanosine [cytosol] <-> guanosine [extracellular] | several | - | V3C99_006581 or V3C99_006620 or V3C99_008875 or V3C99_017588 or V3C99_018903 | 12838422, 12006583, 14747464, 16595656, 17187757, 17279066, 7479738
MAR05129 | guanosine [extracellular] + Na+ [extracellular] -> guanosine [cytosol] + Na+ [cytosol] | several | - | V3C99_013328 | 12856181, 10772724
MAR07729 | guanosine [cytosol] <-> guanosine [lysosome] | several | - | V3C99_006581 or V3C99_006620 or V3C99_008875 or V3C99_017588 or V3C99_018903 | -
Guanosine Transport in via Proton Symport Reversible | guanosine [extracellular] + H+ [extracellular] <-> guanosine [cytosol] + H+ [cytosol] | several | - | V3C99_013328 | -
MAR06360 | guanosine [extracellular] + 2 Na+ [extracellular] -> guanosine [cytosol] + 2 Na+ [cytosol] | several | - | V3C99_013328 | 12856181
MAR05043 | Pi [cytosol] + H+ [inner mitochondria] -> H+ [mitochondria] + Pi [mitochondria] | several | - | V3C99_008670 | 14598172, 18406340, 2670944, 8132483
MAR05222 | mitoApo-[ACP] [cytosol] -> mitoApo-[ACP] [mitochondria] | several | - | - | -
MAR05223 | mitothioredoxin [cytosol] -> mitothioredoxin [mitochondria] | several | - | - | -
MAR05225 | STAR [mitochondria] -> STAR [cytosol] | several | - | - | -
MAR05224 | STAR [cytosol] -> STAR [lysosome] | several | - | - | -
MAR05227 | apocytochrome-C [cytosol] <-> apocytochrome-C [mitochondria] | several | - | - | -
MAR05304 | dTMP [cytosol] <-> dTMP [mitochondria] | several | - | - | 17124168
MAR05361 | propanoyl-CoA [cytosol] <-> propanoyl-CoA [mitochondria] | several | - | - | -
ATP:ADP phosphatransferase | ADP [cytosol] + ATP [mitochondria] <-> ADP [mitochondria] + ATP [cytosol] | several | - | V3C99_001284 | 1459, 18406340, 8132483, 14598172
MAR06338 | ATP [mitochondria] + dATP [cytosol] -> ATP [cytosol] + dATP [mitochondria] | several | - | V3C99_009828 | 14598172
Antiport of thiamine-phosphate and dATP | dATP [cytosol] + thiamin-P [mitochondria] <-> dATP [mitochondria] + thiamin-P [cytosol] | several | - | V3C99_009828 | 17035501
Antiport of thiamine-diphosphate and dATP | dATP [cytosol] + thiamin-PP [mitochondria] <-> dATP [mitochondria] + thiamin-PP [cytosol] | several | - | V3C99_009828 | 17035501
Antiport of thiamine-diphosphate and thiamine-phosphate | thiamin-P [cytosol] + thiamin-PP [mitochondria] <-> thiamin-P [mitochondria] + thiamin-PP [cytosol] | several | - | V3C99_009828 | 17035501
Thiamine Monophosphate Transport (Passive - Red Blood Cell) | thiamin-P [extracellular] <-> thiamin-P [cytosol] | several | - | - | 21749716
MAR06339 | ATP [mitochondria] + dGTP [cytosol] -> ATP [cytosol] + dGTP [mitochondria] | several | - | V3C99_009828 | 14598172
MAR06340 | ATP [mitochondria] + dUTP [cytosol] -> ATP [cytosol] + dUTP [mitochondria] | several | - | V3C99_009828 | 14598172
MAR06341 | ADP [mitochondria] + dATP [cytosol] -> ADP [cytosol] + dATP [mitochondria] | several | - | V3C99_009828 | 14598172
MAR06342 | ADP [mitochondria] + dGTP [cytosol] -> ADP [cytosol] + dGTP [mitochondria] | several | - | V3C99_009828 | 14598172
MAR06343 | ADP [mitochondria] + dUTP [cytosol] -> ADP [cytosol] + dUTP [mitochondria] | several | - | V3C99_009828 | 14598172
MAR06438 | 3-carboxy-alpha-chromanol [cytosol] <-> 3-carboxy-alpha-chromanol [mitochondria] | several | - | - | -
MAR06454 | gamma-carboxyethyl-hydroxychroman [mitochondria] -> gamma-carboxyethyl-hydroxychroman [cytosol] | several | - | - | -
MAR06455 | 5-carboxy-gamma-chromanol [mitochondria] + H+ [mitochondria] -> 5-carboxy-gamma-chromanol [cytosol] + H+ [cytosol] | several | - | - | -
MAR06469 | 13-carboxy-gamma-tocopherol [cytosol] -> 13-carboxy-gamma-tocopherol [mitochondria] | several | - | - | -
MAR06513 | FAD [mitochondria] + FADH2 [cytosol] <-> FAD [cytosol] + FADH2 [mitochondria] | several | - | - | -
MAR06517 | hydrogen-cyanide [cytosol] <-> hydrogen-cyanide [mitochondria] | several | - | - | -
MAR06618 | thioredoxin [cytosol] + H+ [inner mitochondria] -> H+ [mitochondria] + thioredoxin [mitochondria] | several | - | - | -
MAR06620 | oxidized thioredoxin [cytosol] + H+ [inner mitochondria] -> H+ [mitochondria] + oxidized thioredoxin [mitochondria] | several | - | - | -
MAR06890 | 4-hydroxybenzoate [cytosol] <-> 4-hydroxybenzoate [mitochondria] | several | - | - | -
MAR06902 | all-trans-decaprenyl-diphosphate [cytosol] <-> all-trans-decaprenyl-diphosphate [mitochondria] | several | - | - | -
MAR07638 | H+ [cytosol] -> H+ [mitochondria] | several | - | V3C99_015161 | -
MAR07708 | glyoxalate [cytosol] <-> glyoxalate [mitochondria] | several | - | - | -
MAR07757 | succinyl-CoA [cytosol] + H+ [inner mitochondria] -> H+ [mitochondria] + succinyl-CoA [mitochondria] | several | - | V3C99_005162 | -
MAR07769 | SAH [cytosol] + SAM [mitochondria] <-> SAH [mitochondria] + SAM [cytosol] | several | - | V3C99_001800 | 14674884
MAR07833 | ATP [mitochondria] + dTTP [cytosol] -> ATP [cytosol] + dTTP [mitochondria] | several | - | V3C99_009828 | -
MAR07834 | ADP [mitochondria] + dTTP [cytosol] -> ADP [cytosol] + dTTP [mitochondria] | several | - | V3C99_009828 | -
MAR07845 | ADP [mitochondria] + dCTP [cytosol] -> ADP [cytosol] + dCTP [mitochondria] | several | - | V3C99_009828 | -
MAR07846 | ATP [mitochondria] + dCTP [cytosol] -> ATP [cytosol] + dCTP [mitochondria] | several | - | V3C99_009828 | -
MAR07897 | ITP [cytosol] <-> ITP [mitochondria] | several | - | - | -
MAR07899 | dITP [cytosol] <-> dITP [mitochondria] | several | - | - | -
MAR07914 | 10-formyl-THF-glu(5) [mitochondria] -> 10-formyl-THF-glu(5) [cytosol] | several | - | - | -
MAR07915 | 10-formyl-THF-glu(5) [cytosol] -> 10-formyl-THF-glu(5) [lysosome] | several | - | - | -
MAR07917 | 10-formyl-THF-glu(6) [mitochondria] -> 10-formyl-THF-glu(6) [cytosol] | several | - | - | -
MAR07918 | 10-formyl-THF-glu(6) [cytosol] -> 10-formyl-THF-glu(6) [lysosome] | several | - | - | -
MAR07923 | 10-formyl-THF-glu(7) [mitochondria] -> 10-formyl-THF-glu(7) [cytosol] | several | - | - | -
MAR07924 | 10-formyl-THF-glu(7) [cytosol] -> 10-formyl-THF-glu(7) [lysosome] | several | - | - | -
MAR07995 | vitamin D2 [cytosol] <-> vitamin D2 [mitochondria] | several | - | - | -
MAR07998 | 25-hydroxyvitamin D2 [cytosol] <-> 25-hydroxyvitamin D2 [mitochondria] | several | - | - | -
MAR08000 | (24R)-24,25-dihydroxycalciol [mitochondria] -> (24R)-24,25-dihydroxycalciol [cytosol] | several | - | - | -
MAR08007 | (24R)-24,25-dihydroxycalciol [cytosol] -> (24R)-24,25-dihydroxycalciol [extracellular] | several | - | - | -
MAR08001 | 24R,25-dihyoxyvitamin D2 [mitochondria] -> 24R,25-dihyoxyvitamin D2 [cytosol] | several | - | - | -
MAR08002 | 24R,25-dihyoxyvitamin D2 [cytosol] -> 24R,25-dihyoxyvitamin D2 [extracellular] | several | - | - | -
MAR08009 | calcidiol [cytosol] <-> calcidiol [mitochondria] | several | - | - | -
MAR08089 | L-3-amino-isobutanoate [mitochondria] -> L-3-amino-isobutanoate [cytosol] | several | - | V3C99_008139 | -
MAR08090 | L-3-amino-isobutanoate [cytosol] -> L-3-amino-isobutanoate [extracellular] | several | - | - | -
3-Amino-Isobutyrate Transport, Sodium Symport | L-3-amino-isobutanoate [extracellular] + 2 Na+ [extracellular] <-> L-3-amino-isobutanoate [cytosol] + 2 Na+ [cytosol] | several | - | - | 21501141, 15058382, 18195088
3-Amino-Isobutyrate Transport, Proton Symport | H+ [extracellular] + L-3-amino-isobutanoate [extracellular] <-> H+ [cytosol] + L-3-amino-isobutanoate [cytosol] | several | - | - | 21501141, 15058382, 18195088
MAR08120 | pentaglutamyl-folate(THF) [mitochondria] -> pentaglutamyl-folate(THF) [cytosol] | several | - | - | -
MAR08119 | pentaglutamyl-folate(THF) [cytosol] -> pentaglutamyl-folate(THF) [lysosome] | several | - | - | -
MAR08122 | hexaglutamyl-folate(DHF) [mitochondria] -> hexaglutamyl-folate(DHF) [cytosol] | several | - | - | -
MAR08121 | hexaglutamyl-folate(DHF) [cytosol] -> hexaglutamyl-folate(DHF) [lysosome] | several | - | - | -
MAR08124 | hexaglutamyl-folate(THF) [mitochondria] -> hexaglutamyl-folate(THF) [cytosol] | several | - | - | -
MAR08123 | hexaglutamyl-folate(THF) [cytosol] -> hexaglutamyl-folate(THF) [lysosome] | several | - | - | -
MAR08126 | heptaglutamyl-folate(DHF) [mitochondria] -> heptaglutamyl-folate(DHF) [cytosol] | several | - | - | -
MAR08125 | heptaglutamyl-folate(DHF) [cytosol] -> heptaglutamyl-folate(DHF) [lysosome] | several | - | - | -
MAR08128 | heptaglutamyl-folate(THF) [mitochondria] -> heptaglutamyl-folate(THF) [cytosol] | several | - | - | -
MAR08127 | heptaglutamyl-folate(THF) [cytosol] -> heptaglutamyl-folate(THF) [lysosome] | several | - | - | -
MAR08356 | acetaldehyde [cytosol] <-> acetaldehyde [mitochondria] | several | - | - | -
MAR08411 | O2- [cytosol] <-> O2- [mitochondria] | several | - | - | -
MAR08505 | lactaldehyde [cytosol] <-> lactaldehyde [mitochondria] | several | - | - | -
MAR08510 | (R)-S-lactoylglutathione [cytosol] <-> (R)-S-lactoylglutathione [mitochondria] | several | - | - | -
MAR08562 | indole-3-acetaldehyde [cytosol] <-> indole-3-acetaldehyde [mitochondria] | several | - | - | -
MAR08614 | cob(II)alamin [cytosol] -> cob(II)alamin [mitochondria] | several | - | V3C99_012774 | -
MAR08627 | N-acetyl-L-aspartate [mitochondria] -> N-acetyl-L-aspartate [cytosol] | several | - | - | -
Transport of N-Acetyl-L-Aspartate | 3 Na+ [cytosol] + N-acetyl-L-aspartate [cytosol] <-> 3 Na+ [extracellular] + N-acetyl-L-aspartate [extracellular] | several | - | - | 15836629
MAR08655 | calcitroic acid [mitochondria] -> calcitroic acid [cytosol] | several | - | - | -
MAR08656 | calcitroic acid [cytosol] -> calcitroic acid [extracellular] | several | - | - | -
MAR08680 | corticosterone [cytosol] <-> corticosterone [mitochondria] | several | - | - | -
MAR08731 | sarcosine [cytosol] <-> sarcosine [mitochondria] | several | - | - | -
MAR08776 | hydroxypyruvate [cytosol] <-> hydroxypyruvate [mitochondria] | several | - | - | -
MAR08785 | imidazole-4-acetaldehyde [cytosol] <-> imidazole-4-acetaldehyde [mitochondria] | several | - | - | -
MAR08848 | thiocyanate [mitochondria] -> thiocyanate [cytosol] | several | - | - | -
MAR06514 | thiocyanate [cytosol] <-> thiocyanate [extracellular] | several | - | - | -
MAR08890 | betaine [cytosol] <-> betaine [mitochondria] | several | - | - | -
MAR09174 | itaconate [cytosol] <-> itaconate [mitochondria] | several | - | - | -
MAR09194 | agmatine [cytosol] <-> agmatine [mitochondria] | several | - | - | -
MAR09675 | glycolate [mitochondria] <-> glycolate [cytosol] | several | - | - | -
MAR07705 | glycolate [cytosol] -> glycolate [peroxisome] | several | - | - | -
Diffusion of Glycolate | glycolate [cytosol] <-> glycolate [extracellular] | several | - | - | -
MAR09676 | indoleacetate [mitochondria] <-> indoleacetate [cytosol] | several | - | - | -
Transport of Indole-3-Acetate | indoleacetate [cytosol] <-> indoleacetate [extracellular] | several | - | - | -
MAR09677 | L-1-pyrroline-3-hydroxy-5-carboxylate [mitochondria] <-> L-1-pyrroline-3-hydroxy-5-carboxylate [cytosol] | several | - | - | -
MAR09014 | GSH [cytosol] -> GSH [peroxisome] | several | - | - | -
MAR00707 | GO3P [peroxisome] -> GO3P [cytosol] | several | - | - | 11275267
MAR01104 | leukotriene B4 [cytosol] <-> leukotriene B4 [peroxisome] | several | - | - | -
MAR01135 | 20-COOH-LTB4 [cytosol] <-> 20-COOH-LTB4 [peroxisome] | several | - | - | -
MAR01144 | 5-oxo-6-trans-LTB4 [cytosol] <-> 5-oxo-6-trans-LTB4 [peroxisome] | several | - | - | -
MAR01172 | 3-oxo-10(R)-hydroxy-octadeca-(6E,8E,12Z)-trienoate [cytosol] <-> 3-oxo-10(R)-hydroxy-octadeca-(6E,8E,12Z)-trienoate [peroxisome] | several | - | - | -
MAR01188 | 5-oxo-(6E)-12-epi-LTB4 [cytosol] <-> 5-oxo-(6E)-12-epi-LTB4 [peroxisome] | several | - | - | -
MAR01214 | 3-oxo-10(S)-hydroxy-octadeca-(6E,8E,12Z)-trienoate [cytosol] <-> 3-oxo-10(S)-hydroxy-octadeca-(6E,8E,12Z)-trienoate [peroxisome] | several | - | - | -
MAR01242 | 20-COOH-10,11-dihydro-LTB4 [cytosol] <-> 20-COOH-10,11-dihydro-LTB4 [peroxisome] | several | - | - | -
MAR01268 | 10,11-dihydro-LTB4-CoA [cytosol] -> 10,11-dihydro-LTB4-CoA [peroxisome] | several | - | - | -
MAR01283 | 10,11-dihydro-12-epi-LTB4 [cytosol] <-> 10,11-dihydro-12-epi-LTB4 [peroxisome] | several | - | - | -
MAR01286 | leukotriene E4 [cytosol] -> leukotriene E4 [peroxisome] | several | - | - | -
MAR02067 | estrone-2,3-quinone [cytosol] <-> estrone-2,3-quinone [peroxisome] | several | - | - | -
MAR02082 | estrone-3,4-quinone [cytosol] <-> estrone-3,4-quinone [peroxisome] | several | - | - | -
MAR02093 | 17beta-estradiol-3,4-quinone [cytosol] <-> 17beta-estradiol-3,4-quinone [peroxisome] | several | - | - | -
MAR02104 | 17beta-estradiol-2,3-quinone [cytosol] <-> 17beta-estradiol-2,3-quinone [peroxisome] | several | - | - | -
MAR02407 | (6Z,9Z,12Z,15Z,18Z)-tetracosapentaenoyl-CoA [cytosol] <-> (6Z,9Z,12Z,15Z,18Z)-tetracosapentaenoyl-CoA [peroxisome] | several | - | V3C99_010006 | -
MAR02509 | (6Z,9Z,12Z,15Z,18Z,21Z)-tetracosahexaenoyl-CoA [cytosol] <-> (6Z,9Z,12Z,15Z,18Z,21Z)-tetracosahexaenoyl-CoA [peroxisome] | several | - | V3C99_010006 | -
MAR02547 | 5-oxo-EPE [cytosol] <-> 5-oxo-EPE [peroxisome] | several | - | - | -
MAR03008 | ATP [cytosol] + H2O [cytosol] + propanoyl-CoA [cytosol] -> ADP [cytosol] + H+ [cytosol] + Pi [cytosol] + propanoyl-CoA [peroxisome] | several | - | V3C99_002769 or V3C99_004355 or V3C99_006806 or V3C99_010006 or V3C99_015025 | 18619829
MAR05362 | propanoyl-CoA [cytosol] <-> propanoyl-CoA [peroxisome] | several | - | - | -
MAR03011 | ATP [cytosol] + H2O [cytosol] + palmitoyl-CoA [cytosol] -> ADP [cytosol] + H+ [cytosol] + palmitoyl-CoA [peroxisome] + Pi [cytosol] | several | - | V3C99_002769 or V3C99_004355 or V3C99_006806 or V3C99_010006 or V3C99_015025 | 18619829
Fatty Acid Intracellular Transport | palmitoyl-CoA [cytosol] <-> palmitoyl-CoA [peroxisome] | several | - | - | -
MAR03013 | ATP [cytosol] + H2O [cytosol] + linoleoyl-CoA [cytosol] -> ADP [cytosol] + H+ [cytosol] + linoleoyl-CoA [peroxisome] + Pi [cytosol] | several | - | V3C99_002769 or V3C99_004355 or V3C99_006806 or V3C99_010006 or V3C99_015025 | 18619829
MAR03017 | (13Z)-eicosenoyl-CoA [cytosol] + ATP [cytosol] + H2O [cytosol] -> (13Z)-eicosenoyl-CoA [peroxisome] + ADP [cytosol] + H+ [cytosol] + Pi [cytosol] | several | - | V3C99_002769 or V3C99_004355 or V3C99_006806 or V3C99_010006 or V3C99_015025 | 18619829
MAR03018 | tricosanoyl-CoA [cytosol] <-> tricosanoyl-CoA [peroxisome] | several | - | V3C99_010006 | -
MAR03020 | (15Z)-tetracosenoyl-CoA [cytosol] -> (15Z)-tetracosenoyl-CoA [peroxisome] | several | - | V3C99_010006 | -
MAR03021 | 12,15,18,21-tetracosatetraenoyl-CoA [cytosol] <-> 12,15,18,21-tetracosatetraenoyl-CoA [peroxisome] | several | - | V3C99_010006 | -
MAR03022 | hexacosanoyl-CoA [cytosol] <-> hexacosanoyl-CoA [peroxisome] | several | - | V3C99_010006 | 18757502
MAR03023 | hexacosenoyl-CoA [cytosol] -> hexacosenoyl-CoA [peroxisome] | several | - | V3C99_010006 | -
MAR03024 | (9Z,12Z,15Z,18Z,21Z)-tetracosapentaenoyl-CoA [cytosol] <-> (9Z,12Z,15Z,18Z,21Z)-tetracosapentaenoyl-CoA [peroxisome] | several | - | V3C99_010006 | -
MAR03025 | (9Z,12Z,15Z,18Z)-tetracosatetraenoyl-CoA [cytosol] <-> (9Z,12Z,15Z,18Z)-tetracosatetraenoyl-CoA [peroxisome] | several | - | V3C99_010006 | -
MAR03850 | sarcosine [cytosol] <-> sarcosine [peroxisome] | several | - | - | -
MAR03947 | H2O2 [cytosol] <-> H2O2 [peroxisome] | several | - | - | -
MAR04469 | hydroxypyruvate [cytosol] <-> hydroxypyruvate [peroxisome] | several | - | - | -
MAR04890 | H2O [cytosol] <-> H2O [peroxisome] | several | - | - | 3888072, 4684694
MAR04900 | O2 [cytosol] <-> O2 [peroxisome] | several | - | - | -
ATP:ADP phosphatransferase | ADP [cytosol] + ATP [peroxisome] <-> ADP [peroxisome] + ATP [cytosol] | several | - | V3C99_003714 or V3C99_006384 | 1459, 18406340, 8132483, 14598172
MAR04924 | CO2 [cytosol] <-> CO2 [peroxisome] | several | - | - | 3888072, 911815
MAR04945 | formyl-CoA [cytosol] <-> formyl-CoA [peroxisome] | several | - | - | 11300510, 16171773, 18288723, 3768436, 911815
MAR05344 | H+ [cytosol] + Pi [cytosol] <-> H+ [peroxisome] + Pi [peroxisome] | several | - | - | 8691743
MAR05346 | PPi [cytosol] <-> PPi [peroxisome] | several | - | - | 3031070, 6253473
MAR05453 | Na+ [cytosol] <-> Na+ [peroxisome] | several | - | - | -
MAR06937 | spermidine [cytosol] <-> spermidine [peroxisome] | several | - | - | -
MAR07590 | acylglycerone-phosphate [cytosol] <-> acylglycerone-phosphate [peroxisome] | several | - | - | -
MAR07596 | alkyl-glycerone-3-phosphate [cytosol] <-> alkyl-glycerone-3-phosphate [peroxisome] | several | - | - | -
MAR07707 | glyoxalate [cytosol] <-> glyoxalate [peroxisome] | several | - | - | -
MAR07777 | NADP+ [peroxisome] -> NADP+ [cytosol] | several | - | - | -
MAR07779 | NADPH [cytosol] -> NADPH [peroxisome] | several | - | - | -
MAR08020 | 1-piperideine-6-carboxylate [cytosol] <-> 1-piperideine-6-carboxylate [peroxisome] | several | - | - | -
MAR08359 | acetaldehyde [cytosol] <-> acetaldehyde [peroxisome] | several | - | - | -
MAR08414 | O2- [cytosol] <-> O2- [peroxisome] | several | - | - | -
MAR08756 | ethanol [cytosol] <-> ethanol [peroxisome] | several | - | - | -
MAR08860 | urate [peroxisome] -> urate [cytosol] | several | - | - | -
MAR08926 | NH3 [cytosol] <-> NH3 [peroxisome] | several | - | - | -
MAR09181 | D-arginine [cytosol] <-> D-arginine [peroxisome] | several | - | - | -
MAR09680 | OAA [peroxisome] <-> OAA [cytosol] | several | - | - | -
Transport of Oxaloacetate, Proton Symport | H+ [cytosol] + OAA [cytosol] <-> H+ [extracellular] + OAA [extracellular] | several | - | - | 10722937
MAR09017 | NADPH [cytosol] -> NADPH [nucleus] | several | - | - | -
MAR01089 | leukotriene E4 [cytosol] <-> leukotriene E4 [nucleus] | several | - | - | -
MAR01090 | acetyl-CoA [cytosol] <-> acetyl-CoA [nucleus] | several | - | - | -
MAR01094 | leukotriene A4 [cytosol] <-> leukotriene A4 [nucleus] | several | - | - | -
MAR01095 | H+ [cytosol] <-> H+ [nucleus] | several | - | - | -
MAR04274 | deamido-NAD [cytosol] <-> deamido-NAD [nucleus] | several | - | - | -
MAR04277 | NH3 [cytosol] <-> NH3 [nucleus] | several | - | - | -
MAR04535 | CMP-N-acetylneuraminate [cytosol] <-> CMP-N-acetylneuraminate [nucleus] | several | - | V3C99_002592 | -
MAR04538 | 4alpha-hydroxytetrahydrobiopterin [cytosol] <-> 4alpha-hydroxytetrahydrobiopterin [nucleus] | several | - | - | -
MAR04893 | H2O [cytosol] <-> H2O [nucleus] | several | - | - | -
MAR04904 | O2 [cytosol] <-> O2 [nucleus] | several | - | - | -
MAR04916 | CoA [cytosol] <-> CoA [nucleus] | several | - | - | 14598172
MAR05422 | PPi [cytosol] <-> PPi [nucleus] | several | - | - | -
MAR05423 | CTP [cytosol] <-> CTP [nucleus] | several | - | - | -
MAR06617 | thioredoxin [cytosol] <-> thioredoxin [nucleus] | several | - | - | -
MAR06619 | oxidized thioredoxin [cytosol] <-> oxidized thioredoxin [nucleus] | several | - | - | -
MAR07653 | 5-pp-inspP5 [cytosol] <-> 5-pp-inspP5 [nucleus] | several | - | - | -
MAR07664 | biocytin [cytosol] <-> biocytin [nucleus] | several | - | - | -
MAR07712 | AMP [cytosol] <-> AMP [nucleus] | several | - | - | -
MAR07763 | H2O2 [cytosol] <-> H2O2 [nucleus] | several | - | - | -
MAR07764 | Pi [cytosol] <-> Pi [nucleus] | several | - | - | -
MAR07765 | SAM [cytosol] <-> SAM [nucleus] | several | - | - | -
MAR07767 | SAH [cytosol] <-> SAH [nucleus] | several | - | - | -
MAR07773 | NAD+ [cytosol] <-> NAD+ [nucleus] | several | - | - | -
MAR07786 | ATP [cytosol] <-> ATP [nucleus] | several | - | - | -
MAR07792 | GTP [cytosol] <-> GTP [nucleus] | several | - | - | -
MAR07795 | ITP [cytosol] <-> ITP [nucleus] | several | - | - | -
MAR07796 | UTP [cytosol] <-> UTP [nucleus] | several | - | (V3C99_002289 and V3C99_004110 and V3C99_011766 and V3C99_014290) or V3C99_003155 or V3C99_005844 or V3C99_006563 or V3C99_009242 or V3C99_010182 or V3C99_012661 | -
MAR07855 | dITP [cytosol] <-> dITP [nucleus] | several | - | - | -
MAR07857 | dTTP [cytosol] <-> dTTP [nucleus] | several | - | - | -
MAR07860 | dCTP [cytosol] <-> dCTP [nucleus] | several | - | - | -
MAR07861 | dATP [cytosol] <-> dATP [nucleus] | several | - | - | -
MAR07862 | dGTP [cytosol] <-> dGTP [nucleus] | several | - | - | -
MAR07877 | dIDP [cytosol] <-> dIDP [nucleus] | several | - | - | -
MAR08028 | [protein]-N6,N6,N6-trimethyl-L-lysine [nucleus] -> [protein]-N6,N6,N6-trimethyl-L-lysine [endoplasmic reticulum] | several | - | - | -
MAR08082 | cGMP [cytosol] <-> cGMP [nucleus] | several | - | - | -
MAR08412 | O2- [cytosol] <-> O2- [nucleus] | several | - | - | -
MAR08789 | nicotinamide D-ribonucleotide [cytosol] <-> nicotinamide D-ribonucleotide [nucleus] | several | - | - | -
MAR08828 | PI pool [cytosol] <-> PI pool [nucleus] | several | - | - | -
MAR08837 | phosphatidylinositol-4,5-bisphosphate [cytosol] <-> phosphatidylinositol-4,5-bisphosphate [nucleus] | several | - | - | -
MAR08838 | 1-phosphatidyl-1D-myo-inositol-4-phosphate [cytosol] <-> 1-phosphatidyl-1D-myo-inositol-4-phosphate [nucleus] | several | - | - | -
MAR08839 | 1D-myo-inositol-1,3,4,5,6-pentakisphosphate [cytosol] <-> 1D-myo-inositol-1,3,4,5,6-pentakisphosphate [nucleus] | several | - | - | -
MAR08840 | 1D-myo-inositol-1,3,4,6-tetrakisphosphate [cytosol] <-> 1D-myo-inositol-1,3,4,6-tetrakisphosphate [nucleus] | several | - | - | -
MAR08841 | 1D-myo-inositol-1,4-bisphosphate [cytosol] <-> 1D-myo-inositol-1,4-bisphosphate [nucleus] | several | - | - | -
MAR08843 | myo-inositol-hexakisphosphate [cytosol] <-> myo-inositol-hexakisphosphate [nucleus] | several | - | - | -
MAR08844 | 1D-myo-inositol-bisdiphosphate-tetrakisphosphate [cytosol] <-> 1D-myo-inositol-bisdiphosphate-tetrakisphosphate [nucleus] | several | - | - | -
MAR08845 | triphosphate [cytosol] <-> triphosphate [nucleus] | several | - | - | -
MAR08909 | IDP [cytosol] <-> IDP [nucleus] | several | - | - | -
MAR09673 | tetrahydrobiopterin [nucleus] <-> tetrahydrobiopterin [cytosol] | several | - | - | -
Transport of 5,6,7,8-Tetrahydrobiopterin | tetrahydrobiopterin [cytosol] <-> tetrahydrobiopterin [extracellular] | several | - | - | 24870542
MAR09674 | 1,2-diacylglycerol-LD-TAG pool [nucleus] -> 1,2-diacylglycerol-LD-TAG pool [cytosol] | several | - | - | -
Diacylglycerol Transport | 1,2-diacylglycerol-LD-TAG pool [extracellular] <-> 1,2-diacylglycerol-LD-TAG pool [cytosol] | several | 2.7.1.107 | - | -
MAR08638 | se-adenosylselenomethionine [cytosol] <-> se-adenosylselenomethionine [nucleus] | several | - | - | -
MAR08642 | se-adenosyl-L-selenohomocysteine [cytosol] <-> se-adenosyl-L-selenohomocysteine [nucleus] | several | - | - | -
MAR04314 | D-glucitol [cytosol] <-> D-glucitol [lysosome] | several | - | V3C99_002839 or V3C99_009340 or V3C99_010290 or V3C99_013504 or V3C99_016837 | -
MAR09016 | NADPH [cytosol] -> NADPH [lysosome] | several | - | - | -
MAR09018 | ADP [cytosol] -> ADP [lysosome] | several | - | - | -
MAR00791 | D-galactosyl-N-acylsphingosine [cytosol] <-> D-galactosyl-N-acylsphingosine [lysosome] | several | - | - | -
MAR00796 | SM pool [cytosol] <-> SM pool [lysosome] | several | - | - | -
MAR05249 | SM pool [lysosome] -> SM pool [endoplasmic reticulum] | several | - | - | -
MAR00771 | SM pool [cytosol] <-> SM pool [endoplasmic reticulum] | several | - | - | -
MAR00798 | sphingosine [cytosol] <-> sphingosine [lysosome] | several | - | - | -
MAR00802 | globotriaosylceramide [cytosol] <-> globotriaosylceramide [lysosome] | several | - | - | -
MAR00831 | GM1 [cytosol] <-> GM1 [lysosome] | several | - | - | -
MAR00913 | psychosine [cytosol] <-> psychosine [lysosome] | several | - | - | -
MAR00929 | PAPS [cytosol] <-> PAPS [lysosome] | several | - | - | -
MAR02040 | estrone [cytosol] <-> estrone [lysosome] | several | - | - | -
MAR02087 | 4-hydroxy-17beta-estradiol [cytosol] <-> 4-hydroxy-17beta-estradiol [lysosome] | several | - | - | -
MAR02090 | 17beta-estradiol-3,4-semiquinone [cytosol] <-> 17beta-estradiol-3,4-semiquinone [lysosome] | several | - | - | -
MAR02101 | 17beta-estradiol-2,3-semiquinone [cytosol] <-> 17beta-estradiol-2,3-semiquinone [lysosome] | several | - | - | -
MAR03987 | chitobiose [extracellular] -> chitobiose [lysosome] | several | - | - | 17267599
MAR04887 | H2O [cytosol] -> H2O [lysosome] | several | - | - | 3888072, 4684694
MAR04903 | O2 [cytosol] <-> O2 [lysosome] | several | - | - | -
ATP:ADP phosphatransferase | ADP [lysosome] + ATP [cytosol] -> ADP [cytosol] + ATP [lysosome] | several | - | V3C99_003714 or V3C99_006384 | 1459, 18406340, 8132483, 14598172
MAR04962 | N-acetylglucosamine [lysosome] -> N-acetylglucosamine [cytosol] | several | - | - | 3988731, 6706970, 7050120
MAR04960 | N-acetylglucosamine [cytosol] <-> N-acetylglucosamine [endoplasmic reticulum] | several | - | - | 3988731, 6706970, 7050120

Subsystem: Transport reactions